Organism: Brenneria corticis. Proteins placed by automatic annotation (unreviewed entries).

Sub-pathway: D-fructose 6-phosphate from N-acetylneuraminate
Step 5 of 5: glucosamine-6-phosphate deaminase (EC 3.5.99.6). Genes: nagB (DDT56_19120, A0A2U1TQE4)
  alpha-D-glucosamine 6-phosphate + H2O = beta-D-fructose 6-phosphate + NH4(+) [RHEA:12172]

Pathway: N-acetylneuraminate degradation (amino-sugar metabolism) in Brenneria corticis.
